Organism: Bacillus zhangzhouensis. Proteins placed by automatic annotation (unreviewed entries).

Member: glucosamine-1-phosphate N-acetyltransferase (EC 2.3.1.157); UDP-N-acetylglucosamine diphosphorylase (EC 2.7.7.23). Genes: glmU (BA70_10125, A0A081L7H3)
  alpha-D-glucosamine 1-phosphate + acetyl-CoA = N-acetyl-alpha-D-glucosamine 1-phosphate + CoA + H(+) [RHEA:13725]
  N-acetyl-alpha-D-glucosamine 1-phosphate + UTP + H(+) = UDP-N-acetyl-alpha-D-glucosamine + diphosphate [RHEA:13509]

Pathway: LPS lipid A biosynthesis (bacterial outer membrane biogenesis) in Bacillus zhangzhouensis.
